# Cell wall organisation > cutin and suberin > alkyl-hydrocinnamate biosynthesis

Organism: Solanum lycopersicum
Source: MapMan bin assignment (MapMan store resource 539)

Cell wall organisation > cutin and suberin > alkyl-hydrocinnamate biosynthesis > hydroxycinnamoyl-CoA acyltransferase (1):
- LOC101257641 (omega-hydroxypalmitate O-feruloyl transferase)

Identifier: 21.9.2
Parent bin: Cell wall organisation > cutin and suberin
Child terms with annotated genes: Cell wall organisation > cutin and suberin > alkyl-hydrocinnamate biosynthesis > hydroxycinnamoyl-CoA acyltransferase (1)
